Nicotinate and nicotinamide metabolism - Mycobacteroides abscessus subsp. massiliense CCUG 48898 = JCM 15300
KEGG pathway mabl00760
Organism: Mycobacteroides abscessus subsp. massiliense CCUG 48898 = JCM 15300 (Prokaryotes > Bacteria > Actinomycetota > Mycobacteroides)
Derived from the reference map by orthology, which does not show that the pathway is active here.
Class: Metabolism > Metabolism of cofactors and vitamins

[NAD biosynthesis, aspartate => quinolinate => NAD (module M00115, complete in this genome)]
(1) L-Aspartate => Iminoaspartate. L-Aspartate + Oxygen <=> Iminoaspartate + Hydrogen peroxide (R00481, EC 1.4.3.16). Catalysed by L-aspartate oxidase: MMASJCM_2639.
(2) Iminoaspartate => Quinolinate. Quinolinate + 2 H2O + Orthophosphate <=> Iminoaspartate + Glycerone phosphate (R04292, EC 2.5.1.72). Catalysed by quinolinate synthase: MMASJCM_2640.
(3) Quinolinate => Nicotinate D-ribonucleotide. Nicotinate D-ribonucleotide + Diphosphate + CO2 <=> Quinolinate + 5-Phospho-alpha-D-ribose 1-diphosphate (R03348, EC 2.4.2.19). Catalysed by nicotinate-nucleotide pyrophosphorylase (carboxylating): MMASJCM_2638.
(4) Nicotinate D-ribonucleotide <=> Deamino-NAD+. ATP + Nicotinate D-ribonucleotide <=> Diphosphate + Deamino-NAD+ (R03005, EC 2.7.7.18). Catalysed by nicotinate-nucleotide adenylyltransferase: MMASJCM_1643.
(5) Deamino-NAD+ => NAD+. ATP + Deamino-NAD+ + Ammonia <=> AMP + Diphosphate + NAD+ (R00189, EC 6.3.1.5). Catalysed by NAD+ synthase: MMASJCM_3427. Alternatively: ATP + Deamino-NAD+ + L-Glutamine + H2O <=> AMP + Diphosphate + NAD+ + L-Glutamate (R00257, EC 6.3.5.1). Catalysed by NAD+ synthase (glutamine-hydrolysing): MMASJCM_2901.

[Further reactions]
  Maleic acid <=> Fumarate (R01087, EC 5.2.1.1). Catalysed by maleate isomerase: MMASJCM_4474.
  Succinate semialdehyde => Succinate. Succinate semialdehyde + NAD+ + H2O <=> Succinate + NADH + H+ (R00713, EC 1.2.1.16). Catalysed by succinate-semialdehyde dehydrogenase / glutarate-semialdehyde dehydrogenase: MMASJCM_3479, MMASJCM_4294, MMASJCM_4424, MMASJCM_4479.
  Succinate semialdehyde => Succinate. Succinate semialdehyde + NADP+ + H2O <=> Succinate + NADPH + H+ (R00714, EC 1.2.1.16, 1.2.1.79). Catalysed by succinate-semialdehyde dehydrogenase / glutarate-semialdehyde dehydrogenase: MMASJCM_3479, MMASJCM_4294, MMASJCM_4424, MMASJCM_4479.
  Nicotinate D-ribonucleotide <=> Nicotinate. Nicotinate D-ribonucleotide + Diphosphate + ADP + Orthophosphate <=> Nicotinate + 5-Phospho-alpha-D-ribose 1-diphosphate + ATP + H2O + H+ (R01724, EC 6.3.4.21). Catalysed by nicotinate phosphoribosyltransferase: MMASJCM_1493.
  Nicotinate D-ribonucleoside <=> Nicotinate. Nicotinate D-ribonucleoside + Orthophosphate <=> Nicotinate + alpha-D-Ribose 1-phosphate + H+ (R02295, EC 2.4.2.1). Catalysed by purine-nucleoside phosphorylase: MMASJCM_3661.
  Deamino-NAD+ => Nicotinate D-ribonucleotide. Deamino-NAD+ + H2O <=> AMP + Nicotinate D-ribonucleotide (R03004, EC 3.6.1.22, 3.6.1.9). Catalysed by NAD+ diphosphatase: MMASJCM_3534; nucleoside triphosphate diphosphatase: MMASJCM_1168.
  Nicotinamide => Nicotinate. Nicotinamide + H2O <=> Nicotinate + Ammonia (R01268, EC 3.5.1.19). Catalysed by nicotinamidase/pyrazinamidase: MMASJCM_1491.
  NAD+ => Nicotinamide D-ribonucleotide. NAD+ + H2O <=> AMP + Nicotinamide D-ribonucleotide (R00103, EC 3.6.1.22, 3.6.1.9). Catalysed by NAD+ diphosphatase: MMASJCM_3534; nucleoside triphosphate diphosphatase: MMASJCM_1168.
  Nicotinamide D-ribonucleotide <=> NAD+. ATP + Nicotinamide D-ribonucleotide <=> Diphosphate + NAD+ (R00137, EC 2.7.7.18). Catalysed by nicotinate-nucleotide adenylyltransferase: MMASJCM_1643.
  NAD+ => NADP+. ATP + NAD+ <=> ADP + NADP+ (R00104, EC 2.7.1.23). Catalysed by NAD+ kinase: MMASJCM_2309.
  NAD+ <=> NADP+. NADPH + NAD+ <=> NADP+ + NADH (R00112, EC 1.6.1.1). Catalysed by NAD(P) transhydrogenase: MMASJCM_3035.
  NAD+ => Nicotinamide. NAD+ + Histone N6-acetyl-L-lysine + H2O <=> Nicotinamide + Histone-L-lysine + O-Acetyl-ADP-ribose + H+ (R10633, EC 2.3.1.286). Catalysed by NAD-dependent protein deacetylase/lipoamidase: MMASJCM_3447.
  NAD+ => Nicotinamide. NAD+ + Protein N6-acetyl-L-lysine + H2O <=> Nicotinamide + Protein lysine + O-Acetyl-ADP-ribose + H+ (R10634, EC 2.3.1.286). Catalysed by NAD-dependent protein deacetylase/lipoamidase: MMASJCM_3447.
  NAD+ <=> NADP+. NADPH + NAD+ + H+ <=> NADP+ + NADH + H+ (R13176, EC 7.1.1.1). Catalysed by proton-translocating NAD(P)+ transhydrogenase subunit alpha: MMASJCM_4634, MMASJCM_4635; proton-translocating NAD(P)+ transhydrogenase subunit beta: MMASJCM_4633.
  Nicotinamide D-ribonucleotide <=> Nicotinamide. Nicotinamide D-ribonucleotide + Diphosphate <=> Nicotinamide + 5-Phospho-alpha-D-ribose 1-diphosphate (R01271, EC 2.4.2.12). Catalysed by nicotinamide phosphoribosyltransferase: MMASJCM_0956.
  Nicotinamide-beta-riboside <=> Nicotinamide. Nicotinamide-beta-riboside + Orthophosphate <=> Nicotinamide + alpha-D-Ribose 1-phosphate (R02294, EC 2.4.2.1). Catalysed by purine-nucleoside phosphorylase: MMASJCM_3661.

[Modules complete in this genome]
  NAD biosynthesis, aspartate => quinolinate => NAD (M00115)
